LPS core biosynthesis in Shewanella hanedai

Class: Bacterial outer membrane biogenesis. Proteins placed by automatic annotation (unreviewed entries).

Member: D-glycero-beta-D-manno-heptose-7-phosphate kinase (EC 2.7.1.167); D-glycero-beta-D-manno-heptose 1-phosphate adenylyltransferase (EC 2.7.7.70). Genes: hldE (FN961_01470, A0A553JVC4)
  D-glycero-beta-D-manno-heptose 7-phosphate + ATP = D-glycero-beta-D-manno-heptose 1,7-bisphosphate + ADP + H(+) [RHEA:27473]
  D-glycero-beta-D-manno-heptose 1-phosphate + ATP + H(+) = ADP-D-glycero-beta-D-manno-heptose + diphosphate [RHEA:27465]
Member: lipid IVA 3-deoxy-D-manno-octulosonic acid transferase (EC 2.4.99.12). Genes: FN961_09710 (A0A553JQE8)
  lipid IVA (E. coli) + CMP-3-deoxy-beta-D-manno-octulosonate = alpha-Kdo-(2->6)-lipid IVA (E. coli) + CMP + H(+) [RHEA:28066]
Member: 3-deoxy-D-manno-octulosonic acid kinase (EC 2.7.1.166). Genes: kdkA (FN961_09580, A0A553JQD1)
  an alpha-Kdo-(2->6)-lipid IVA + ATP = a 4-O-phospho-alpha-Kdo-(2->6)-lipid IVA + ADP + H(+) [RHEA:74271]
